MapMan bin: Multi-process regulation > TOR (Target Of Rapamycin) signalling > TOR kinase substrates
Species: Anthoceros agrestis
Database: MapMan bin assignment (PLAZA 5.0)
Identifier: 27.10.2
Parent bin: Multi-process regulation > TOR (Target Of Rapamycin) signalling
Child terms with annotated genes: Multi-process regulation > TOR (Target Of Rapamycin) signalling > TOR kinase substrates > TOR-dependent ribosomal protein S6 kinase (S6K) (1); Multi-process regulation > TOR (Target Of Rapamycin) signalling > TOR kinase substrates > S6K-dependent protein translation regulator (MRF) (1)

Multi-process regulation > TOR (Target Of Rapamycin) signalling > TOR kinase substrates > TOR-dependent ribosomal protein S6 kinase (S6K) (1):
- AagrBONN_evm.TU.Sc2ySwM_368.2315

Multi-process regulation > TOR (Target Of Rapamycin) signalling > TOR kinase substrates > S6K-dependent protein translation regulator (MRF) (1):
- AagrBONN_evm.TU.Sc2ySwM_362.2812
